Phospholipid metabolism in Spirosoma terrae

Class: Lipid metabolism. Proteins placed by automatic annotation (unreviewed entries).

Member: acyl phosphate:glycerol-3-phosphate acyltransferase (EC 2.3.1.275). Genes: plsY (GK108_00710, A0A6L9KYP3)
  an acyl phosphate + sn-glycerol 3-phosphate = a 1-acyl-sn-glycero-3-phosphate + phosphate [RHEA:34075]
Member: phosphate acyltransferase (EC 2.3.1.274). Genes: plsX (GK108_01760, A0A6L9KZB5)
  a fatty acyl-[ACP] + phosphate = an acyl phosphate + holo-[ACP] [RHEA:42292]
